Protein lipoylation via exogenous pathway in Vagococcus bubulae

Class: Protein modification. Proteins placed by automatic annotation (unreviewed entries).

Sub-pathway: protein N(6)-(lipoyl)lysine from lipoate
Step 1 of 2: lipoate--protein ligase (EC 6.3.1.20). Genes: CBF36_05015 (A0A429ZMJ6)
  L-lysyl-[lipoyl-carrier protein] + (R)-lipoate + ATP = N(6)-[(R)-lipoyl]-L-lysyl-[lipoyl-carrier protein] + AMP + diphosphate + H(+) [RHEA:49288]
